Tryptophan metabolism in unclassified Prevotella (metagenomic species pangenome msp_0081)
Subsystem of Gut microbiome atlas model msp_0081, a genome-scale metabolic model of unclassified Prevotella (metagenomic species pangenome msp_0081). It holds 7 reactions.
The model file names no subsystems; reactions are grouped by the subsystem or pathway that their identifiers have in BiGG, VMH, KEGG or MetaCyc, so a group may be only a fragment of its pathway.

1. L-Tryotophan indole-lyase (deaminating), EC 4.1.99.1
   H2O + L-Tryptophan -> NH3 + Pyruvate + indol  (cytosol)

2. N-Formylanthranilate amidohydrolase, EC 3.5.1.9
   H2O + Formylanthranilate <-> Formate + H+ + Anthranilate  (cytosol)

3. N-Formyl-L-kynurenine amidohydrolase, EC 3.5.1.9
   H2O + N-Formylkynurenine <-> Formate + H+ + L-Kynurenine  (cytosol)

4. Aryl-formylamine amidohydrolase, EC 3.5.1.9
   H2O + 5-Hydroxy-N-formylkynurenine <-> Formate + H+ + 5-Hydroxykynurenine  (cytosol)

5. Acetyl-CoA:aralkylamine N-acetyltransferase, EC 2.3.1.87
   Acetyl-CoA + Serotonin -> CoA + H+ + N-Acetylserotonin  (cytosol)

6. Indole-3-acetamide amidohydrolase, EC 3.5.1.4
   H2O + Indole-3-acetamide -> NH3 + Indoleacetate  (cytosol)

7. rxn02743, EC 3.5.99.5, 4.2.1.-
   H2O + H+ + o-Aminomuconate <-> NH3 + 4-Oxalocrotonate  (cytosol)